A KEGG organism pathway
Organism: Microbacterium caowuchunii (Prokaryotes > Bacteria > Actinomycetota > Microbacterium)
Derived from the reference map by orthology, which does not show that the pathway is active here.

Reactions
* UDP-glucose => UDP-glucuronate. UDP-glucose + H2O + 2 NAD+ <=> UDP-glucuronate + 2 NADH + 2 H+ (R00286, EC 1.1.1.22). Catalysed by UDPglucose 6-dehydrogenase: F6J84_02145, F6J84_12565.
* L-Ribulose 5-phosphate <=> D-Xylulose 5-phosphate (R05850, EC 5.1.3.4). Catalysed by L-ribulose-5-phosphate 4-epimerase: F6J84_02380, F6J84_04775.
* D-Glucuronolactone <=> D-Glucarate. D-Glucuronolactone + NAD+ + 2 H2O <=> D-Glucarate + NADH + H+ (R02957, EC 1.2.1.3). Catalysed by aldehyde dehydrogenase (NAD+): F6J84_03125, F6J84_13440.
* 2,5-Dioxopentanoate <=> 2-Oxoglutarate. 2,5-Dioxopentanoate + NADP+ + H2O <=> 2-Oxoglutarate + NADPH + H+ (R00264, EC 1.2.1.3). Catalysed by aldehyde dehydrogenase (NAD+): F6J84_03125, F6J84_13440.
* 3-Dehydro-L-gulonate => 3-Dehydro-L-gulonate 6-phosphate. 3-Dehydro-L-gulonate + ATP <=> 3-Dehydro-L-gulonate 6-phosphate + ADP (R07127, EC 2.7.1.53). Catalysed by L-xylulokinase: F6J84_12490.

Name of this pathway: Ascorbate and aldarate metabolism - Microbacterium caowuchunii
KEGG pathway mcaw00053
Class: Metabolism > Carbohydrate metabolism
